# altered phosphatidylinositol 3-kinase signaling pathway

Organism: Chinchilla lanigera
Source: Rat Genome Database Pathway Ontology annotations
Evidence codes: ISO sequence orthology

Genes annotated directly (2):
- Pten (phosphatase and tensin homolog): ISO PMID:23759327
- Pik3ca (phosphatidylinositol-4,5-bisphosphate 3-kinase catalytic subunit alpha): ISO PMID:23759327

Further genes annotated to more specific terms (3):
- Akt1 (AKT serine/threonine kinase 1)
- Akt2 (AKT serine/threonine kinase 2)
- Akt3 (AKT serine/threonine kinase 3)

Identifier: PW:0000621
Parent terms: is a phosphatidylinositol 3-kinase signaling pathway; is a altered signaling pathway involving second messengers
Child terms with annotated genes: altered phosphatidylinositol 3-kinase class I signaling pathway (5)
